Glycine and Serine Metabolism in Stigmatella aurantiaca DW4 3 1
Subsystem of EMBL GEMs Stigmatella aurantiaca DW4 3 1, a genome-scale metabolic model of Stigmatella aurantiaca DW4 3 1. It holds 11 reactions and 14 genes.
The model file names no subsystems; reactions are grouped by the subsystem or pathway that their identifiers have in BiGG, VMH, KEGG or MetaCyc, so a group may be only a fragment of its pathway.

reaction | equation | compartment | EC | gene rule | PMID
Alanine glyoxylate aminotransferase  irreversible | L-Alanine + Glyoxylate <=> Glycine + Pyruvate | cytosol | 2.6.1.44 | WP_002612427.1 | -
Glycine hydroxymethyltransferase, reversible | L-Serine + 5,6,7,8-Tetrahydrofolate <=> Glycine + H2O + 5,10-Methylenetetrahydrofolate | cytosol | 2.1.2.1 | WP_013376884.1 | -
Glycine C-acetyltransferase | Acetyl-CoA + Glycine <=> L-2-Amino-3-oxobutanoate + Coenzyme A | cytosol | 2.3.1.37 | WP_013376140.1 | -
D-serine dehydrogenase | Nicotinamide adenine dinucleotide phosphate + D-Serine <=> 2-Aminomalonate semialdehyde + H+ + Nicotinamide adenine dinucleotide phosphate - reduced | cytosol | - | WP_002611338.1 | -
L-serine dehydrogenase | Nicotinamide adenine dinucleotide phosphate + L-Serine <=> 2-Aminomalonate semialdehyde + H+ + Nicotinamide adenine dinucleotide phosphate - reduced | cytosol | 1.1.1.276 | WP_002611338.1 or WP_002611668.1 | -
Glycerate kinase | ATP + (R)-Glycerate => D-Glycerate 2-phosphate + ADP + H+ | cytosol | 2.7.1.31 | WP_049805195.1 | -
Phosphoglycerate dehydrogenase | 3-Phospho-D-glycerate + Nicotinamide adenine dinucleotide => 3-Phosphohydroxypyruvate + H+ + Nicotinamide adenine dinucleotide - reduced | cytosol | 1.1.1.95 | WP_002616122.1 or WP_037583801.1 | -
Phosphoserine transaminase | 3-Phosphohydroxypyruvate + L-Glutamate => 2-Oxoglutarate + O-Phospho-L-serine | cytosol | 2.6.1.52 | WP_013376935.1 | -
Phosphoserine phosphatase (L-serine) | H2O + O-Phospho-L-serine => Phosphate + L-Serine | cytosol | 3.1.3.3 | WP_002610334.1 or WP_013374013.1 | -
L-serine deaminase | L-Serine => Ammonium + Pyruvate | cytosol | 4.3.1.19 | WP_002611791.1 or WP_002613093.1 | -
L-threonine dehydrogenase | Nicotinamide adenine dinucleotide + L-Threonine => L-2-Amino-3-oxobutanoate + H+ + Nicotinamide adenine dinucleotide - reduced | cytosol | 1.1.1.103 | WP_002615692.1 | -